Glutamate metabolism in Geobacter pickeringii G13
Subsystem of EMBL GEMs Geobacter pickeringii G13, a genome-scale metabolic model of Geobacter pickeringii G13. It holds 4 reactions and 8 genes.
The model file names no subsystems; reactions are grouped by the subsystem or pathway that their identifiers have in BiGG, VMH, KEGG or MetaCyc, so a group may be only a fragment of its pathway.

1. Glutamine synthetase (GLNS), EC 6.3.1.2
   ATP + L-Glutamate + Ammonium => ADP + L-Glutamine + H+ + Phosphate  (cytosol)
   Genes: WP_039741472.1

2. Glutamate synthase  NADH2 (GLUSx), EC 1.4.1.14
   2-Oxoglutarate + L-Glutamine + H+ + NADH => 2 L-Glutamate + NAD+  (cytosol)
   Genes: WP_039742743.1 and WP_039742746.1 and WP_039742749.1 and WP_039742751.1 and WP_039742754.1

3. Glutamate dehydrogenase  NAD (GLUDxi), EC 1.4.1.4
   L-Glutamate + H2O + NAD+ => 2-Oxoglutarate + H+ + NADH + Ammonium  (cytosol)
   Genes: WP_039740027.1

4. Glutamate dehydrogenase (NADP) (GLUDy), EC 1.4.1.4
   L-Glutamate + H2O + NADP+ <=> 2-Oxoglutarate + H+ + NADPH + Ammonium  (cytosol)
   Genes: WP_039740818.1

Genes: WP_039741472.1, WP_039740027.1, WP_039740818.1, WP_039742743.1, WP_039742746.1, WP_039742749.1, WP_039742751.1, WP_039742754.1